A KEGG organism pathway
Organism: Picrophilus oshimae (Prokaryotes > Archaea > Thermoplasmatota > Picrophilus)
Projected from a reference pathway through KEGG orthologs, so not all of it need apply to this organism.

## Reaction sequence 1 (genes listed for only part of it)
1. D-Galactose <=> alpha-D-Galactose (R10619, EC 5.1.3.3). Catalysed by aldose 1-epimerase: PTO0756.
2. alpha-D-Galactose => alpha-D-Galactose 1-phosphate. Reaction R01092. No gene is listed for this step.
3. alpha-D-Galactose 1-phosphate + UDP-glucose <=> UDP-alpha-D-galactose + D-Glucose 1-phosphate. Reaction R00955. No gene is listed for this step.
4. UDP-alpha-D-galactose <=> UDP-glucose. UDP-glucose <=> UDP-alpha-D-galactose (R00291, EC 5.1.3.2). Catalysed by UDP-glucose 4-epimerase: PTO0541, PTO0312.

## Further reactions
  D-Galactonate => 2-Dehydro-3-deoxy-D-galactonate. D-Galactonate <=> 2-Dehydro-3-deoxy-D-galactonate + H2O (R03033, EC 4.2.1.140). Catalysed by gluconate/galactonate dehydratase: PTO0485.
  2-Dehydro-3-deoxy-6-phospho-D-galactonate => D-Glyceraldehyde 3-phosphate. 2-Dehydro-3-deoxy-6-phospho-D-galactonate <=> Pyruvate + D-Glyceraldehyde 3-phosphate (R01064, EC 4.1.2.55). Catalysed by 2-dehydro-3-deoxy-phosphogluconate/2-dehydro-3-deoxy-6-phosphogalactonate aldolase: PTO1026.
  D-Galactose => D-Galactono-1,5-lactone. D-Galactose + NADP+ <=> D-Galactono-1,5-lactone + NADPH + H+ (R01096, EC 1.1.1.359, 1.1.1.360). Catalysed by glucose/galactose 1-dehydrogenase (NADP+): PTO1070; aldose 1-dehydrogenase [NAD(P)+]: PTO0639.
  D-Galactose => D-Galactono-1,5-lactone. D-Galactose + NAD+ <=> D-Galactono-1,5-lactone + NADH + H+ (R08544, EC 1.1.1.359). Catalysed by aldose 1-dehydrogenase [NAD(P)+]: PTO0639.
  Lactose => alpha-D-Glucose + D-Galactose. Lactose + H2O <=> alpha-D-Glucose + D-Galactose (R01678, EC 3.2.1.23). Catalysed by beta-galactosidase: PTO1259, PTO1453.
  alpha-D-Glucose <=> alpha-D-Glucose 6-phosphate. ATP + alpha-D-Glucose <=> ADP + alpha-D-Glucose 6-phosphate (R01786, EC 2.7.1.2). Catalysed by glucokinase: PTO1216.
  Galactan => D-Galactose. Galactan + H2O <=> D-Galactose + Galactan (R01105, EC 3.2.1.23). Catalysed by beta-galactosidase: PTO1259, PTO1453.
  Sucrose => D-Glucose + D-Fructose. Sucrose + H2O <=> D-Fructose + D-Glucose (R00801, EC 3.2.1.20). Catalysed by alpha-glucosidase: PTO0092.
  D-Glucose 1-phosphate <=> alpha-D-Glucose 6-phosphate (R00959, EC 5.4.2.2). Catalysed by phosphomannomutase / phosphoglucomutase: PTO1166.
  2-Dehydro-3-deoxy-D-galactonate => D-Glyceraldehyde. 2-Dehydro-3-deoxy-D-galactonate <=> Pyruvate + D-Glyceraldehyde (R10616, EC 4.1.2.51, 4.1.2.55). Catalysed by 2-dehydro-3-deoxy-phosphogluconate/2-dehydro-3-deoxy-6-phosphogalactonate aldolase: PTO1026; 2-dehydro-3-deoxy-D-gluconate aldolase: PTO1279.

This pathway is Galactose metabolism - Picrophilus oshimae.
KEGG pathway pto00052
Class: Metabolism > Carbohydrate metabolism

## Modules complete in this genome
  Non-phosphorylative Entner-Doudoroff pathway, gluconate/galactonate => glycerate (M00309)
